Protein modification > protein folding > protein folding catalyst (Cyclophilin)
Malus domestica, MapMan bin assignment (PLAZA 5.0)

Identifier: 18.13.1
Parent bin: Protein modification > protein folding

Genes assigned to this bin (37):
- MD01G1152800
- MD02G1167800
- MD02G1185800
- MD02G1201300
- MD02G1278600
- MD03G1070100
- MD03G1138000
- MD03G1222300
- MD03G1257000
- MD04G1228500
- MD05G1075200
- MD05G1119400
- MD07G1046700
- MD07G1218800
- MD07G1221700
- MD08G1066000
- MD08G1072300
- MD08G1145000
- MD09G1035000
- MD10G1119700
- MD10G1123000
- MD10G1124600
- MD11G1073900
- MD11G1160100
- MD11G1277600
- MD12G1030900
- MD12G1204000
- MD13G1123100
- MD14G1031400
- MD15G1055400
- MD15G1120600
- MD15G1280000
- MD15G1288900
- MD15G1307700
- MD16G1123800
- MD17G1035100
- MD17G1286000
